Thiamine metabolism in Massilibacterium senegalense DSM 100455
Subsystem of AGORA2 Massilibacterium senegalense DSM 100455, a genome-scale metabolic model of Massilibacterium senegalense DSM 100455, version 2.01. It holds 11 reactions and 8 genes.
Reactions are grouped by the subsystem they have in other AGORA2 strains.

1. 4-amino-2-methyl-5-phosphomethylpyrimidine synthetase
   5-amino-1-(5-phospho-D-ribosyl)imidazole + Water + Nicotinamide adenine dinucleotide → 4-Amino-2-methyl-5-phosphomethylpyrimidine + 2 Formate + 3 proton + Nicotinamide adenine dinucleotide - reduced  (cytoplasm)
   Genes: BN1372_RS04650
   MetaNetX MNXR68362

2. phosphomethylpyrimidine kinase, EC 2.7.4.7
   4-Amino-2-methyl-5-phosphomethylpyrimidine + ATP → 2-Methyl-4-amino-5-hydroxymethylpyrimidine diphosphate + ADP  (cytoplasm)
   Genes: BN1372_RS08625
   MetaNetX MNXR69768

3. thiamine-phosphate diphosphorylase, EC 2.5.1.3
   2-Methyl-4-amino-5-hydroxymethylpyrimidine diphosphate + 4-Methyl-5-(2-phosphoethyl)-thiazole + proton → Diphosphate + Thiamin monophosphate  (cytoplasm)
   Genes: BN1372_RS08640
   MetaNetX MNXR55960

4. thiamine-phosphate kinase, EC 2.7.4.16
   ATP + Thiamin monophosphate → ADP + Thiamine diphosphate  (cytoplasm)
   Genes: BN1372_RS02160

5. 4-amino-2-methyl-5-phosphomethylpyrimidine synthetase
   5-amino-1-(5-phospho-D-ribosyl)imidazole + S-Adenosyl-L-methionine → 4-Amino-2-methyl-5-phosphomethylpyrimidine + carbon monoxide + 5-Deoxyadenosine + Formate + 2 proton + L-methionine  (cytoplasm)
   Genes: BN1372_RS04650

6. Glycine oxidase, EC 1.4.3.19
   Glycine + O2 → Hydrogen peroxide + Iminoglycine  (cytoplasm)
   Genes: BN1372_RS08630
   MetaNetX MNXR94114

7. Glycine oxidase, EC 1.4.3.19, 1.4.3.3
   Glycine + Water + O2 → glyoxylate + Hydrogen peroxide + Ammonium  (cytoplasm)
   Genes: BN1372_RS08630

8. Thiamin Pyrophosphokinase (Ec 2.7.6.2)
   ATP + Thiamin → AMP + proton + Thiamine diphosphate  (cytoplasm)
   Genes: BN1372_RS05325
   KEGG R00619; MetaNetX MNXR104886

9. thiaminase, EC 3.5.99.2
   Water + Thiamin → 4-Amino-5-hydroxymethyl-2-methylpyrimidine + 4-Methyl-5-(2-hydroxyethyl)-thiazole + proton  (cytoplasm)
   Genes: BN1372_RS13350
   MetaNetX MNXR5106

10. hydroxymethylpyrimidine kinase (ATP), EC 2.7.1.49
   4-Amino-5-hydroxymethyl-2-methylpyrimidine + ATP → 4-Amino-2-methyl-5-phosphomethylpyrimidine + ADP + proton  (cytoplasm)
   Genes: BN1372_RS08625
   MetaNetX MNXR2985

11. hydroxyethylthiazole kinase, EC 2.7.1.50
   4-Methyl-5-(2-hydroxyethyl)-thiazole + ATP → 4-Methyl-5-(2-phosphoethyl)-thiazole + ADP + proton  (cytoplasm)
   Genes: BN1372_RS11060
   MetaNetX MNXR2946

Genes: BN1372_RS04650, BN1372_RS08630, BN1372_RS11060, BN1372_RS08625, BN1372_RS05325, BN1372_RS13350, BN1372_RS02160, BN1372_RS08640